# TGF-beta signaling pathway - Odocoileus virginianus (white-tailed deer)
KEGG pathway ovr04350
Organism: Odocoileus virginianus (white-tailed deer) (Eukaryotes > Animals > Mammals > Artiodactyla)
Genes are placed on KEGG's reference pathway by orthology. The organism may not use every step.
Class: Environmental Information Processing > Signal transduction

Interactions and regulation (reference wiring, genes placed by orthology)
- Key: -> activation, -| inhibition, => induced expression, =| repressed expression, --- binding, -+- dissociation, ..> indirect effect, -/- lost interaction, ... state change.
- BMP2/BMP4/BMP6 -> BMPR1A/BMPR1B
- BMPR1A/BMPR1B -> SMAD1/SMAD5/SMAD9 (phosphorylation)
- BMPR1A/BMPR1B --- ACVR2A; the complex of HJV + NEO1
- INHBB -> BMPR1A/BMPR1B
- the complex of SMAD4 + SMAD1/SMAD5/SMAD9 => HAMP
- the complex of Fe3+ + TF -> TFRC
- TFRC -> the complex of TFR2 + HFE
- the complex of TFR2 + HFE --- HJV
- Fe3+ --- TF
- NEO1 --- HJV
- RGMA/RGMB --- BMPR1A/BMPR1B
- SMAD1/SMAD5/SMAD9 -> SMAD4
- HFE --- TFR2
- GREM1 -| BMP2 group (BMP2, BMP4, BMP5, BMP6, BMP7, GDF5, GDF6, GDF7, AMH, 110139263 [BMP8])
- BMP2 group -> AMHR2
- NBL1 -| BMP2 group
- CHRD -| BMP2 group
- BMP2/BMP4 -> BMPR1A/BMPR1B
- NOG -| BMP2 group
- BAMBI -| BMPR1A/BMPR1B
- the complex of SMAD4 + SMAD1/SMAD5/SMAD9 => ID1 group (ID1, ID2, ID3, ID4)
- MAPK3/MAPK1/110134021 [ERK] -| SMAD1/SMAD5/SMAD9; SMAD2/SMAD3
- SMAD2/SMAD3 -> SMAD4
- TMEM53/139034718 [TMEM53] -| SMAD1/SMAD5/SMAD9
- LEMD3 -| SMAD1/SMAD5/SMAD9; SMAD2/SMAD3
- THBS1 -| LTBP1
- LTBP1 -| TGFB1/TGFB2/TGFB3
- TGFB1/TGFB2/TGFB3 -> TGFBR2
- TGFBR2 -> RHOA; PPP2R1B group (PPP2R1B, PPP2R1A, PPP2CB, PPP2CA)
- PPP2R1B group -> RPS6KB2/RPS6KB1 (dephosphorylation)
- RHOA -> ROCK1
- DCN -| TGFB1/TGFB2/TGFB3
- IFNG -> SMAD6 (indirect effect)
- SMAD6 -| SMAD2/SMAD3; SMAD1/SMAD5/SMAD9
- SMAD6 --- SMURF1/SMURF2
- SMURF1/SMURF2 -| TGFBR2
- TNF -> SMAD6 (indirect effect)
- ZFYVE9/ZFYVE16 -+- SMAD2/SMAD3
- the complex of SMAD4 + SMAD2/SMAD3 -> the complex of TFDP1 + E2F5/E2F4 + RBL1
- the complex of TFDP1 + E2F5/E2F4 + RBL1 =| MYC
- MYC -| CDKN2B
- the complex of 139035122 [SKP1] + CUL1 + RBX1 -| SMAD2/SMAD3
- SKI --- the complex of NCOR1 + SKIL + HDAC2/HDAC1 + SIN3A
- the complex of SKI + NCOR1 + SKIL + HDAC2/HDAC1 + SIN3A -| SMAD4
- FMOD -| TGFB1/TGFB2/TGFB3
- EMP3 --- TGFBR2
- LRRC32/NRROS -> TGFB1/TGFB2/TGFB3 (binding/association)
- TGIF1/TGIF2 -| SMAD2/SMAD3
- the complex of SP1 + EP300/CREBBP => CDKN2B
- FST -| INHBA group (INHBA, INHBB, INHBC, INHBE)
- INHBA group -> ACVR2A/ACVR2B
- INHBA group -| TGFB1/TGFB2/TGFB3; NODAL
- NODAL -> ACVR2A/ACVR2B
- IGSF1 -| ACVR1B
- ACVR1B -> SMAD2/SMAD3 (phosphorylation)
- BAMBI -| ACVR1B
- ACVR1B/ACVR1C -> SMAD2/SMAD3 (phosphorylation)
- the complex of SMAD4 + SMAD2/SMAD3 => PITX2

Genes
- 139035122: S-phase kinase-associated protein 1 [K03094]
- TNF (110146721): tumor necrosis factor superfamily, member 2 [K03156]
- CUL1 (110138584): cullin 1 [K03347]
- PPP2R1B (110130345): serine/threonine-protein phosphatase 2A regulatory subunit A [K03456]
- PPP2R1A (110148910): serine/threonine-protein phosphatase 2A regulatory subunit A [K03456]
- RBX1 (110126940): E3 ubiquitin-protein ligase RBX1 [K03868; EC 2.3.2.32]
- MAPK3 (110131754): mitogen-activated protein kinase 1/3 [K04371; EC 2.7.11.24]
- 110134021: mitogen-activated protein kinase 1/3 [K04371; EC 2.7.11.24]
- MAPK1 (110147721): mitogen-activated protein kinase 1/3 [K04371; EC 2.7.11.24]
- MYC (110125902): Myc proto-oncogene protein [K04377]
- PPP2CB (110128335): serine/threonine-protein phosphatase 2A catalytic subunit [K04382; EC 3.1.3.16]
- PPP2CA (110146930): serine/threonine-protein phosphatase 2A catalytic subunit [K04382; EC 3.1.3.16]
- TGFBR2 (110144552): TGF-beta receptor type-2 [K04388; EC 2.7.11.30]
- EP300 (110126974): E1A/CREB-binding protein [K04498; EC 2.3.1.48]
- CREBBP (110151854): E1A/CREB-binding protein [K04498; EC 2.3.1.48]
- SMAD2 (110140221): mothers against decapentaplegic homolog 2 [K04500]
- SMAD4 (110122209): mothers against decapentaplegic homolog 4 [K04501]
- RHOA (110152257): Ras homolog gene family, member A [K04513]
- ROCK1 (110130041): Rho-associated protein kinase 1 [K04514; EC 2.7.11.39]
- NCOR1 (110138937): nuclear receptor co-repressor 1 [K04650]
- CHRD (110128917): chordin [K04657]
- NOG (110140494): noggin [K04658]
- DCN (110149032): decorin [K04660]
- FST (110142525): follistatin [K04661]
- BMP4 (110133919): bone morphogenetic protein 4 [K04662]
- BMP5 (110128771): bone morphogenetic protein 5 [K04663]
- GDF5 (110137556): growth differentiation factor 5 [K04664]
- AMH (110145568): anti-mullerian hormone [K04665]
- NODAL (110127307): nodal [K04666]
- INHBA (110148300): inhibin beta A chain [K04667]
- ACVR2A (110129028): activin receptor type-2A [K04670; EC 2.7.11.30]
- AMHR2 (110138180): anti-mullerian hormone receptor type-2 [K04672; EC 2.7.11.30]
- BMPR1A (110151640): (RefSeq) bone morphogenetic protein receptor type-1A [K04673; EC 2.7.11.30]
- SMAD1 (110148613): mothers against decapentaplegic homolog 1 [K04676]
- SMAD6 (110134252): mothers against decapentaplegic homolog 6 [K04677]
- SMURF1 (110141614): E3 ubiquitin ligase SMURF1/2 [K04678; EC 2.3.2.26]
- SMURF2 (110142519): E3 ubiquitin ligase SMURF1/2 [K04678; EC 2.3.2.26]
- ZFYVE9 (110122092): MAD, mothers against decapentaplegic interacting protein [K04679]
- ZFYVE16 (110126215): MAD, mothers against decapentaplegic interacting protein [K04679]
- ID1 (110152280): DNA-binding protein inhibitor ID1 [K04680]
- RBL1 (110136402): retinoblastoma-like protein 1 [K04681]
- E2F5 (110131741): transcription factor E2F4/5 [K04682]
- E2F4 (110131969): transcription factor E2F4/5 [K04682]
- TFDP1 (110141682): transcription factor Dp-1 [K04683]
- SP1 (110138233): transcription factor Sp1 [K04684]
- CDKN2B (110147427): cyclin-dependent kinase inhibitor 2B [K04685]
- PITX2 (110133780): paired-like homeodomain transcription factor 2 [K04686]
- IFNG (110129984): interferon gamma [K04687]
- RPS6KB2 (110133656): ribosomal protein S6 kinase beta [K04688; EC 2.7.11.1]
- RPS6KB1 (110147287): ribosomal protein S6 kinase beta [K04688; EC 2.7.11.1]
- HDAC2 (110137764): histone deacetylase 1/2 [K06067; EC 3.5.1.98]
- HDAC1 (110138783): histone deacetylase 1/2 [K06067; EC 3.5.1.98]
- TFRC (110134922): (RefSeq) transferrin receptor protein 1 isoform X1 [K06503]
- NEO1 (110137262): neogenin [K06766]
- FBN1 (110134317): fibrillin 1 [K06825]
- RGMB (110141194): RGM domain family member B [K06847]
- FMOD (110137640): fibromodulin [K08121]
- BAMBI (110137062): BMP and activin membrane-bound inhibitor [K10162]
- SIN3A (110124871): paired amphipathic helix protein Sin3a [K11644]
- TGFB1 (110141457): transforming growth factor beta-1 [K13375]
- TGFB2 (110149405): transforming growth factor beta-2 [K13376]
- TGFB3 (110126235): transforming growth factor beta-3 [K13377]
- ACVR1B (110131791): activin receptor type-1B [K13567; EC 2.7.11.30]
- ACVR1C (110141504): activin receptor type-1C [K13568; EC 2.7.11.30]
- BMPR1B (110137513): (RefSeq) bone morphogenetic protein receptor type-1B isoform X1 [K13578; EC 2.7.11.30]
- ACVR2B (110139832): activin receptor type-2B [K13596; EC 2.7.11.30]
- TF (110152696): serotransferrin isoform X1 [K14736]
- BMP6 (110122223): bone morphogenetic protein 6 [K16620]
- BMP7 (110145054): bone morphogenetic protein 7 [K16621]
- 110139263: bone morphogenetic protein 8 [K16622]
- SMAD5 (110126073): mothers against decapentaplegic homolog 5 [K16790]
- SMAD9 (110136220): mothers against decapentaplegic homolog 9 [K16791]
- THBS1 (110140200): thrombospondin 1 [K16857]
- ID2 (110149573): DNA-binding protein inhibitor ID2 [K17693]
- ID3 (110125518): DNA-binding protein inhibitor ID3 [K17694]
- ID4 (110126277): DNA-binding protein inhibitor ID4 [K17695]
- SKIL (110145805): Ski-like protein [K18499]
- TGIF1 (110134227): homeobox protein TGIF1 [K19383]
- LEMD3 (110132148): inner nuclear membrane protein Man1 [K19410]
- TGIF2 (110136388): homeobox protein TGIF2 [K19553]
- NBL1 (110140669): neuroblastoma suppressor of tumorigenicity 1 [K19558]
- LTBP1 (110129460): latent transforming growth factor beta binding protein 1 [K19559]
- GDF6 (110122191): growth differentiation factor 6 [K20012]
- GDF7 (110140028): growth differentiation factor 7 [K20013]
- BMP2 (110152303): bone morphogenetic protein 2 [K21283]
- INHBB (139038087): inhibin beta B chain [K22687]
- INHBC (110127967): inhibin beta C chain [K22688]
- INHBE (110127964): inhibin beta E chain [K22689]
- RGMA (110124269): repulsive guidance molecule A [K23096]
- HJV (110144431): hemojuvelin [K23100]
- HAMP (110123655): hepcidin [K23106]
- GREM1 (110145811): gremlin [K23318]
- THSD4 (110134272): thrombospondin type-1 domain-containing protein 4 [K23377]
- SMAD3 (110144661): mothers against decapentaplegic homolog 3 [K23605]
- TFR2 (110126265): transferrin receptor protein 2 [K23910]
- IGSF1 (110134953): immunoglobulin superfamily member 1 [K26168]
- EMP3 (110134054): epithelial membrane protein 3 [K26257]
- LRRC32 (110136830): transforming growth factor beta activator LRRC32 [K26316]
- NRROS (110134913): transforming growth factor beta activator LRRC33 [K26317]
- SKI (110124927): Ski oncogene [K26503]
- HFE (110132965): hereditary hemochromatosis protein [K26535]
- TMEM53 (110139529): transmembrane protein 53 [K28359]
- 139034718: transmembrane protein 53 [K28359]
